Organism: Janthinobacterium agaricidamnosum NBRC 102515 = DSM 9628. Proteins placed by automatic annotation (unreviewed entries).

Sub-pathway: CO(2) and NH(3) from urea (urease route)
Step 1 of 1: urease (EC 3.5.1.5). Genes: ureB (GJA_2877, W0V6K7), ureC (GJA_2876, W0V7F0), ureA (GJA_2878, W0V8C5)
  urea + 2 H2O + H(+) = hydrogencarbonate + 2 NH4(+) [RHEA:20557]

Pathway: urea degradation (nitrogen metabolism) in Janthinobacterium agaricidamnosum NBRC 102515 = DSM 9628.
